# Protein biosynthesis > translation initiation > Pre-Initiation Complex (PIC) module > eIF2 Met-tRNA binding factor activity > eIF2-alpha kinase (GCN2)

Organism: Anthoceros agrestis
Source: MapMan bin assignment (PLAZA 5.0)

Genes assigned to this bin (1):
- AagrBONN_evm.TU.Sc2ySwM_344.2066

Identifier: 17.4.1.2.5
Parent bin: Protein biosynthesis > translation initiation > Pre-Initiation Complex (PIC) module > eIF2 Met-tRNA binding factor activity
